Arachidonic acid metabolism - Lytechinus pictus (painted urchin)
KEGG pathway lpic00590
Organism: Lytechinus pictus (painted urchin) (Eukaryotes > Animals > other Deuterostomes > Echinoderms)
Derived from the reference map by orthology, which does not show that the pathway is active here.
Class: Metabolism > Lipid metabolism

Reactions:
  Phosphatidylcholine <=> Arachidonate. Phosphatidylcholine + H2O <=> 1-Acyl-sn-glycero-3-phosphocholine + Arachidonate (R01317, EC 3.1.1.4). Catalysed by secretory phospholipase A2: 129261117, 129269686, 129271096, 129271124, 129271125, 129271349, 129271354, 129271433, 129271439, 129271621, 129271625, 129271626, 129271632, 129271633, 129272069; calcium-independent phospholipase A2: 129269414.
  Prostaglandin F2alpha => 15-Keto-prostaglandin F2alpha. Prostaglandin F2alpha + NAD+ <=> 15-Keto-prostaglandin F2alpha + NADH + H+ (R02683, EC 1.1.1.141). Catalysed by 15-hydroxyprostaglandin dehydrogenase (NAD): 129254080.
  Prostaglandin H2 <=> Prostaglandin E2 (R02265, EC 5.3.99.3). Catalysed by microsomal prostaglandin-E synthase 2: 129278090.
  Prostaglandin E2 => (5Z,13E)-11alpha-Hydroxy-9,15-dioxoprost-5,13-dienoate. Prostaglandin E2 + NAD+ <=> (5Z,13E)-11alpha-Hydroxy-9,15-dioxoprost-5,13-dienoate + NADH + H+ (R02580, EC 1.1.1.141). Catalysed by 15-hydroxyprostaglandin dehydrogenase (NAD): 129254080.
  (5Z,13E)-11alpha-Hydroxy-9,15-dioxoprost-5,13-dienoate => (5Z)-11alpha-Hydroxy-9,15-dioxoprostanoate. (5Z)-11alpha-Hydroxy-9,15-dioxoprostanoate + NAD+ <=> (5Z,13E)-11alpha-Hydroxy-9,15-dioxoprost-5,13-dienoate + NADH + H+ (R04556, EC 1.3.1.48). Catalysed by prostaglandin reductase 3: 129268283, 129268284; prostaglandin reductase 1: 129254736, 129254737, 129267535, 129268676, 129284249, 129284250; prostaglandin reductase 2: 129254638, 129260880.
  (5Z,13E)-11alpha-Hydroxy-9,15-dioxoprost-5,13-dienoate => (5Z)-11alpha-Hydroxy-9,15-dioxoprostanoate. (5Z)-11alpha-Hydroxy-9,15-dioxoprostanoate + NADP+ <=> (5Z,13E)-11alpha-Hydroxy-9,15-dioxoprost-5,13-dienoate + NADPH + H+ (R04557, EC 1.3.1.48). Catalysed by prostaglandin reductase 3: 129268283, 129268284; prostaglandin reductase 1: 129254736, 129254737, 129267535, 129268676, 129284249, 129284250; prostaglandin reductase 2: 129254638, 129260880.
  Prostaglandin E2 => Prostaglandin F2alpha. Prostaglandin F2alpha + NADP+ <=> Prostaglandin E2 + NADPH + H+ (R02581, EC 1.1.1.184, 1.1.1.189). Catalysed by carbonyl reductase 1: 129273920, 129273921, 129274424, 129274565, 129274639, 129274661, 129275058, 129275059, 129275061, 129275063, 129275223, 129281760; carbonyl reductase 3: 129274210, 129274454.
  Prostaglandin H2 <=> Prostaglandin D2 (R02266, EC 5.3.99.2). Catalysed by prostaglandin-H2 D-isomerase / glutathione transferase: 129269791, 129281186, 129281189, 129281211, 129281228, 129281254, 129281264, 129281265, 129281291, 129281333, 129281345, 129281356, 129281366, 129281367, 129281399, 129281406, 129281671, 129281754, 129281762, 129281768, 129281790, 129281809, 129281885, 129281933, 129282237, 129282239, 129282286.
  Prostaglandin H2 <=> Thromboxane A2 (R02268, EC 5.3.99.5). Catalysed by thromboxane-A synthase: 129265218, 129266442, 129266901.
  Prostaglandin H2 => Prostaglandin F2alpha. Thioredoxin + Prostaglandin H2 <=> Thioredoxin disulfide + Prostaglandin F2alpha (R09506, EC 1.11.1.20). Catalysed by prostamide/prostaglandin F2alpha synthase: 129279834, 129280092, 129280094.
  15(S)-HPETE => (15S)-15-Hydroxy-5,8,11-cis-13-trans-eicosatetraenoate. 2 Glutathione + 15(S)-HPETE <=> Glutathione disulfide + (15S)-15-Hydroxy-5,8,11-cis-13-trans-eicosatetraenoate + H2O (R07035, EC 1.11.1.12). Catalysed by phospholipid-hydroperoxide glutathione peroxidase: 129270906, 129270920.
  15(S)-HPETE <=> 15H-11,12-EETA (R07042, EC 1.14.14.1). Catalysed by cytochrome P450 family 2 subfamily J: 129255057, 129255413, 129259914, 129260274, 129261294, 129263280, 129267050, 129267667, 129272440, 129272952, 129272957, 129273267, 129274630, 129276166, 129276247, 129281166, 129281317, 129281383, 129281480, 129281481, 129281482, 129281553, 129282251.
  15H-11,12-EETA => 11,12,15-THETA. 15H-11,12-EETA + H2O <=> 11,12,15-THETA (R07044, EC 1.14.14.1). Catalysed by cytochrome P450 family 2 subfamily J: 129255057, 129255413, 129259914, 129260274, 129261294, 129263280, 129267050, 129267667, 129272440, 129272952, 129272957, 129273267, 129274630, 129276166, 129276247, 129281166, 129281317, 129281383, 129281480, 129281481, 129281482, 129281553, 129282251.
  15(S)-HPETE <=> 11H-14,15-EETA (R07043, EC 1.14.14.1). Catalysed by cytochrome P450 family 2 subfamily J: 129255057, 129255413, 129259914, 129260274, 129261294, 129263280, 129267050, 129267667, 129272440, 129272952, 129272957, 129273267, 129274630, 129276166, 129276247, 129281166, 129281317, 129281383, 129281480, 129281481, 129281482, 129281553, 129282251.
  11H-14,15-EETA => 11,14,15-THETA. 11H-14,15-EETA + H2O <=> 11,14,15-THETA (R07045, EC 1.14.14.1). Catalysed by cytochrome P450 family 2 subfamily J: 129255057, 129255413, 129259914, 129260274, 129261294, 129263280, 129267050, 129267667, 129272440, 129272952, 129272957, 129273267, 129274630, 129276166, 129276247, 129281166, 129281317, 129281383, 129281480, 129281481, 129281482, 129281553, 129282251.
  Arachidonate => 5(S)-HPETE. Arachidonate + Oxygen <=> 5(S)-HPETE (R01595, EC 1.13.11.34). Catalysed by arachidonate 5-lipoxygenase: 129260605, 129274105, 129274606, 129275104, 129276415, 129276420, 129276477, 129276781.
  5(S)-HPETE => Leukotriene A4. 5(S)-HPETE <=> Leukotriene A4 + H2O (R03058, EC 1.13.11.34). Catalysed by arachidonate 5-lipoxygenase: 129260605, 129274105, 129274606, 129275104, 129276415, 129276420, 129276477, 129276781.
  Leukotriene A4 => Leukotriene B4. Leukotriene A4 + H2O <=> Leukotriene B4 (R03057, EC 3.3.2.6). Catalysed by leukotriene-A4 hydrolase: 129256881.
  Leukotriene B4 => 12-Keto-leukotriene B4. Leukotriene B4 + NAD+ <=> 12-Keto-leukotriene B4 + H+ + NADH (R03863, EC 1.3.1.48). Catalysed by prostaglandin reductase 3: 129268283, 129268284; prostaglandin reductase 1: 129254736, 129254737, 129267535, 129268676, 129284249, 129284250; prostaglandin reductase 2: 129254638, 129260880.
  Leukotriene B4 => 12-Keto-leukotriene B4. Leukotriene B4 + NADP+ <=> 12-Keto-leukotriene B4 + H+ + NADPH (R03864, EC 1.3.1.48). Catalysed by prostaglandin reductase 3: 129268283, 129268284; prostaglandin reductase 1: 129254736, 129254737, 129267535, 129268676, 129284249, 129284250; prostaglandin reductase 2: 129254638, 129260880.
  Leukotriene C4 => Leukotriene D4. Leukotriene C4 + H2O <=> Leukotriene D4 + L-Glutamate (R09875, EC 3.4.19.14). Catalysed by gamma-glutamyltranspeptidase / glutathione hydrolase / leukotriene-C4 hydrolase: 129254387, 129260995, 129271792, 129271799, 129272657, 129272666, 129283513.
  5(S)-HPETE => 5(S)-HETE. 2 Glutathione + 5(S)-HPETE <=> Glutathione disulfide + 5(S)-HETE + H2O (R07034, EC 1.11.1.12). Catalysed by phospholipid-hydroperoxide glutathione peroxidase: 129270906, 129270920.
  Arachidonate => 12(S)-HPETE. Arachidonate + Oxygen <=> 12(S)-HPETE (R01596, EC 1.13.11.31). Catalysed by arachidonate 12-lipoxygenase: 129282967.
  12(S)-HPETE <=> Hepoxilin A3 (R07039, EC 5.4.4.7). Catalysed by hydroperoxy icosatetraenoate dehydratase/isomerase: 129283057.
  12(S)-HPETE <=> Hepoxilin B3 (R07040, EC 5.4.4.7). Catalysed by hydroperoxy icosatetraenoate dehydratase/isomerase: 129283057.
  12(S)-HPETE => 12(S)-HETE. 2 Glutathione + 12(S)-HPETE <=> Glutathione disulfide + 12(S)-HETE + H2O (R13043, EC 1.11.1.12). Catalysed by phospholipid-hydroperoxide glutathione peroxidase: 129270906, 129270920.
  12(S)-HPETE => 12-OxoETE. 12(S)-HPETE <=> 12-OxoETE + H2O (R13045, EC 4.2.1.152). Catalysed by hydroperoxy icosatetraenoate dehydratase/isomerase: 129283057.
  12(R)-HPETE => 12-OxoETE. 12(R)-HPETE <=> 12-OxoETE + H2O (R13044, EC 4.2.1.152). Catalysed by hydroperoxy icosatetraenoate dehydratase/isomerase: 129283057.
  Arachidonate => 20-HETE. Arachidonate + [Reduced NADPH---hemoprotein reductase] + Oxygen <=> 20-HETE + [Oxidized NADPH---hemoprotein reductase] + H2O (R07041, EC 1.14.14.80). Catalysed by long-chain fatty acid omega-monooxygenase: 129253878, 129254598, 129255930, 129256153, 129257046, 129259049, 129260437, 129260962, 129262565, 129262572, 129263291, 129263327, 129264643, 129265446, 129265694, 129266836, 129267663, 129272439, 129272953, 129277624, 129279791, 129280607, 129281051, 129281237, 129281869, 129283463.
  Arachidonate => 19(S)-HETE. Arachidonate + [Reduced NADPH---hemoprotein reductase] + Oxygen <=> 19(S)-HETE + [Oxidized NADPH---hemoprotein reductase] + H2O (R07046, EC 1.14.14.1, 1.14.14.80). Catalysed by cytochrome P450 family 2 subfamily J: 129255057, 129255413, 129259914, 129260274, 129261294, 129263280, 129267050, 129267667, 129272440, 129272952, 129272957, 129273267, 129274630, 129276166, 129276247, 129281166, 129281317, 129281383, 129281480, 129281481, 129281482, 129281553, 129282251; long-chain fatty acid omega-monooxygenase: 129253878, 129254598, 129255930, 129256153, 129257046, 129259049, 129260437, 129260962, 129262565, 129262572, 129263291, 129263327, 129264643, 129265446, 129265694, 129266836, 129267663, 129272439, 129272953, 129277624, 129279791, 129280607, 129281051, 129281237, 129281869, 129283463.
  Arachidonate => 14,15-EET. Arachidonate + Oxygen + NADPH + H+ <=> 14,15-EET + NADP+ + H2O (R07048, EC 1.14.14.1). Catalysed by cytochrome P450 family 2 subfamily J: 129255057, 129255413, 129259914, 129260274, 129261294, 129263280, 129267050, 129267667, 129272440, 129272952, 129272957, 129273267, 129274630, 129276166, 129276247, 129281166, 129281317, 129281383, 129281480, 129281481, 129281482, 129281553, 129282251.
  14,15-EET => 14,15-DHET. 14,15-EET + H2O <=> 14,15-DHET (R07108, EC 3.3.2.10). Catalysed by soluble epoxide hydrolase / lipid-phosphate phosphatase: 129260275, 129261305, 129261533.
  Arachidonate => 11,12-EET. Arachidonate + Oxygen + NADPH + H+ <=> 11,12-EET + NADP+ + H2O (R07050, EC 1.14.14.1). Catalysed by cytochrome P450 family 2 subfamily J: 129255057, 129255413, 129259914, 129260274, 129261294, 129263280, 129267050, 129267667, 129272440, 129272952, 129272957, 129273267, 129274630, 129276166, 129276247, 129281166, 129281317, 129281383, 129281480, 129281481, 129281482, 129281553, 129282251.
  11,12-EET => 11,12-DHET. 11,12-EET + H2O <=> 11,12-DHET (R07109, EC 3.3.2.10). Catalysed by soluble epoxide hydrolase / lipid-phosphate phosphatase: 129260275, 129261305, 129261533.
  Arachidonate => 8,9-EET. Arachidonate + Oxygen + NADPH + H+ <=> 8,9-EET + NADP+ + H2O (R07051, EC 1.14.14.1). Catalysed by cytochrome P450 family 2 subfamily J: 129255057, 129255413, 129259914, 129260274, 129261294, 129263280, 129267050, 129267667, 129272440, 129272952, 129272957, 129273267, 129274630, 129276166, 129276247, 129281166, 129281317, 129281383, 129281480, 129281481, 129281482, 129281553, 129282251.
  8,9-EET => 8,9-DHET. 8,9-EET + H2O <=> 8,9-DHET (R07110, EC 3.3.2.10). Catalysed by soluble epoxide hydrolase / lipid-phosphate phosphatase: 129260275, 129261305, 129261533.
  Arachidonate => 5,6-EET. Arachidonate + Oxygen + NADPH + H+ <=> 5,6-EET + NADP+ + H2O (R07052, EC 1.14.14.1). Catalysed by cytochrome P450 family 2 subfamily J: 129255057, 129255413, 129259914, 129260274, 129261294, 129263280, 129267050, 129267667, 129272440, 129272952, 129272957, 129273267, 129274630, 129276166, 129276247, 129281166, 129281317, 129281383, 129281480, 129281481, 129281482, 129281553, 129282251.
  5,6-EET => 5,6-DHET. 5,6-EET + H2O <=> 5,6-DHET (R07111, EC 3.3.2.10). Catalysed by soluble epoxide hydrolase / lipid-phosphate phosphatase: 129260275, 129261305, 129261533.
